# Valine, leucine and isoleucine degradation - Candidatus Kinetoplastidibacterium kentomonadis
KEGG pathway kso00280
Organism: Candidatus Kinetoplastidibacterium kentomonadis (Prokaryotes > Bacteria > Betaproteobacteria > Kinetoplastidibacterium)
Projected from a reference pathway through KEGG orthologs, so not all of it need apply to this organism.
Class: Metabolism > Amino acid metabolism

Reactions
Enzyme N6-(dihydrolipoyl)lysine => Enzyme N6-(lipoyl)lysine. Enzyme N6-(dihydrolipoyl)lysine + NAD+ <=> Enzyme N6-(lipoyl)lysine + NADH + H+ (R07618, EC 1.8.1.4). Catalysed by dihydrolipoyl dehydrogenase: lpdA (CKSOR_00285), lpd (CKSOR_00424).
